A KEGG organism pathway
Organism: Bos javanicus (banteng) (Eukaryotes > Animals > Mammals > Artiodactyla)
The steps and any description are KEGG's general ones. This genome's genes are matched to them by orthology.
Only part of this genome's gene assignments is listed here.

Interactions and regulation (reference wiring, genes placed by orthology)
  Key: -> activation, -| inhibition, => induced expression, =| repressed expression, --- binding, -+- dissociation, ..> indirect effect, -/- lost interaction, ... state change.
  Testosterone -> AR
  Dihydrotestosterone -> AR
  the complex of AR + HSP90B1 -> AR
  Progesterone/Flutamide/Estradiol-17beta -> AR
  Cholesterol --- SHH
  SHH -| PTCH1
  PTCH1 -| SMO
  SMO -> SUFU
  SUFU -/- GLI1/GLI2/GLI3
  GLI1/GLI2/GLI3 => BMP2/BMP4; GLI1; WNT1 group (WNT1, WNT2B, WNT2, WNT4, WNT5A, WNT5B, WNT6, WNT10A, WNT10B, WNT11, WNT16); HHIP; PTCH1/PTCH2
  JAG1 -> NOTCH1/NOTCH2/NOTCH4
  NOTCH1/NOTCH2/NOTCH4 => ERBB2; HES1; HEYL/HEY2/HEY1; FLT4
  DLL3/DLL1/DLL4 -> NOTCH1/NOTCH2/NOTCH4
  Fumarate -| EGLN2/EGLN3/EGLN1
  EGLN2/EGLN3/EGLN1 -/- HIF1A
  HIF1A => SLC2A1; VEGFB group (VEGFB, PGF, VEGFC, VEGFD); TGFB2/TGFB3
  HIF1A --- ARNT; CREBBP/EP300
  the complex of ELOB/133238556 [ELOB] + ELOC/133239174 [ELOC] -/- HIF1A
  CASP9 -> CASP3/CASP7
  FASLG -> FAS
  FAS -> FADD
  FADD -> CASP8
  TGFB2/TGFB3 -> TGFBR2
  TGFBR2 -/- SMAD2/SMAD3
  SMAD2/SMAD3 --- SMAD4
  the complex of CASP9 + APPL1 -/- CASP3
  KIF7 --- SUFU
  NFE2L2 => HMOX1; NQO1; GSTP1/133241545 [GSTP]; TXNRD2/TXNRD1
  BCL2L1 -| BAX; BAK1
  PMAIP1 -| BCL2
  BCL2 -| BAX
  BAD -| BCL2
  MECOM -> the complex of CTBP2/CTBP1 + HDAC1/HDAC2
  WNT1 group -> the complex of FZD7 group (FZD7, FZD1, FZD2, FZD3, FZD4, FZD5, FZD8, FZD6, FZD10, FZD9) + LRP5/LRP6
  the complex of FZD7 group + LRP5/LRP6 -> DVL1/DVL2/DVL3
  DVL1/DVL2/DVL3 -| GSK3B
  GSK3B -/- CTNNB1
  CTNNB1 -> TCF7
  TCF7 => MYC; CCND1
  F2 -> F2R group (F2R, F2RL3, LPAR1, LPAR2, LPAR4, LPAR5, LPAR6, AGTR1); CXCR4
  FRAT2 --- DVL1/DVL2/DVL3
  RUNX1/MECOM -> the complex of CTBP2/CTBP1 + HDAC1/HDAC2
  Prostaglandin E2 -> PTGER1 group (PTGER1, PTGER2, PTGER3, PTGER4)
  CXCL12 -> CXCR4
  1-Acyl-sn-glycerol 3-phosphate -> F2R group; CXCR4
  MDM2 -| TP53
  TP53 -/- GADD45A/GADD45B/GADD45G; BAK1; POLK; BAX
  COL4A4 group (COL4A4, COL4A3, COL4A6, COL4A5, COL4A2, COL4A1, LAMA1, LAMA2, LAMA3, LAMA5, LAMA4, LAMB1, LAMB3, LAMC1, LAMC2, LAMC3, FN1, 133235722 [LAMB2]) -> the complex of ITGB1 + ITGA2 group (ITGA2, ITGA2B, ITGA3, ITGA6, ITGAV)
  the complex of ITGB1 + ITGA2 group -> PTK2
  PTK2 -> PIK3CD group (PIK3CD, PIK3CA, PIK3CB, PIK3R1, PIK3R3, PIK3R2)
  PIK3CD group -> Phosphatidylinositol-3,4,5-trisphosphate
  Phosphatidylinositol-3,4,5-trisphosphate -> AKT3/AKT2/AKT1
  AKT3/AKT2/AKT1 -| GSK3B; CASP9; BAD; FOXO1; CDKN1B (phosphorylation)
  AKT3/AKT2/AKT1 -> CHUK/IKBKB/IKBKG; MTOR; MDM2 (phosphorylation)
  CHUK/IKBKB/IKBKG phosphorylates NFKBIA
  NFKBIA -+- NFKB1/NFKB2/RELA
  NFKB1/NFKB2/RELA => PTGS2; NOS2; BCL2; BIRC3 group (BIRC3, BIRC2, XIAP, BIRC7, 133243344 [BIRC2_3]); BCL2L1; TRAF1 group (TRAF1, TRAF2, TRAF3, TRAF5, TRAF6, 133256875 [TRAF6]); CCND1
  MTOR -> RPS6KB1/RPS6KB2 (phosphorylation)
  BAD -| BCL2L1
  F2 -> BDKRB1/BDKRB2/EDNRA
  BDKRB1/BDKRB2/EDNRA -> GNA11/133252724 [GNAQ]
  GNA11/133252724 [GNAQ] -> PLCB3 group (PLCB3, PLCB2, PLCB1, PLCB4)
  PLCB3 group -> D-myo-Inositol 1,4,5-trisphosphate; Diacylglycerol; Calcium cation
  Calcium cation -> RASGRP2/RASGRP3/RASGRP4
  RASGRP2/RASGRP3/RASGRP4 -> KRAS/NRAS
  KRAS/NRAS -> ARAF/BRAF/RAF1; PIK3CD group; RASSF1; RALGDS
  ARAF/BRAF/RAF1 -> MAP2K1/MAP2K2 (phosphorylation)
  MAP2K1/MAP2K2 -> MAPK1/MAPK3 (phosphorylation)
  MAPK1/MAPK3 -> JUN; FOS; MYC; ETS1 (phosphorylation)
  MYC => VEGFB group; CXCL8; MMP1/MMP2/133261632 [MMP1]; CCND1; CDK4
  FOS => VEGFB group; CXCL8; MMP1/MMP2/133261632 [MMP1]; CCND1; CDK4
  JUN => VEGFB group; CXCL8; MMP1/MMP2/133261632 [MMP1]; CCND1; CDK4
  ETS1 => VEGFB group; MMP1/MMP2/133261632 [MMP1]; CXCL8; CCND1; CDK4
  RASSF1 -/- STK4; CCND1
  RALGDS -> RALA/RALB; RAC2/RHOA
  RAC2/RHOA ..> MAPK8/MAPK10/MAPK9
  RALA/RALB -> RALBP1; PLD2/PLD1
  PLD2/PLD1 -> Phosphatidate
  RALBP1 -| CDC42/RAC2
  Diacylglycerol -> PRKCA/PRKCB/PRKCG; RASGRP2/RASGRP3/RASGRP4
  EDN1 -> BDKRB1/BDKRB2/EDNRA
  ABL1 -> STAT5A/STAT5B; GRB2
  ABL1 -> the complex of CRKL/CRK + CBL (phosphorylation)
  the complex of CRKL/CRK + CBL -> PIK3CD group
  STAT5A/STAT5B => BCL2L1; PIM1
  GRB2 -> SOS2/SOS1
  SOS2/SOS1 -> KRAS/NRAS
  PTEN -/- Phosphatidylinositol-3,4,5-trisphosphate
  NKX3-1 -/- AKT3/AKT2/AKT1
  TERT -> DNA
  the complex of MYC + MAX -| ZBTB17
  ZBTB17 => CDKN2B
  CDKN2B -| the complex of CCND1/CCND2/133227577 [CCND2] + CDK4/CDK6
  the complex of CCND1/CCND2/133227577 [CCND2] + CDK4/CDK6 phosphorylates RB1
  RB1 -+- E2F1/E2F2
  IL2 group (IL2, IL5, IL6, IL7, IL12A, IL12B, IL13, EPO, IFNG, 133252533 [IFNA], 133253385 [IFNA]) -> IL2RA group (IL2RA, IL2RB, IL4R, CSF2RB, IL5RA, IL6R, IL6ST, IL7R, IL12RB1, IL12RB2, IL13RA1, IL15RA, IL23R, EPOR, IFNAR2, IFNGR1, IFNGR2)
  IL2RA group -> JAK1/JAK2/JAK3
  JAK1/JAK2/JAK3 -> STAT3; STAT1; STAT5A/STAT5B; STAT2/STAT4/STAT6 (phosphorylation)
  STAT3 => VEGFB group
  STAT1 => VEGFB group
  CUL1/133246788 [CUL1] -| CDKN1B
  CDKN1B -| the complex of CDK2 + CCNE1/CCNE2
  the complex of CDK2 + CCNE1/CCNE2 phosphorylates RB1
  PDGFA -> PDGFRA/PDGFRB
  PDGFRA/PDGFRB -> PLCG1/PLCG2; GRB2; PIK3CD group
  PLCG1/PLCG2 -> Diacylglycerol; Calcium cation
  PRKCA/PRKCB/PRKCG -> ARAF/BRAF/RAF1; ELK1
  PRKCA/PRKCB/PRKCG ..> KRAS/NRAS
  Calcium cation -> PRKCA/PRKCB/PRKCG; 133233461 [CALM]
  133233461 [CALM] -> CAMK2G group (CAMK2G, CAMK2B, CAMK2D, CAMK2A)
  CAMK2G group -> KRAS/NRAS (indirect effect)
  IGF1/IGF2 -> IGF1R
  IGF1R -> PLCG1/PLCG2; GRB2; PIK3CD group
  KITLG -> KIT
  KIT -> PIK3CD group; GRB2
  FLT3LG -> FLT3
  FLT3 -> PIK3CD group; GRB2
  EGF -> EGFR
  EGFR -> PIK3CD group; JAK1/JAK2/JAK3; PLCG1/PLCG2
  ERBB2 -> PIK3CD group; JAK1/JAK2/JAK3
  RASSF5 --- RASSF1
  HGF -> MET
  MET -> GRB2
  FGF1 group (FGF1, FGF18, FGF10, FGF8, FGF20, FGF3, FGF4, FGF16, FGF6, FGF5, FGF22, FGF17, FGF7, FGF9, FGF23) -> FGFR1 group (FGFR1, FGFR2, FGFR3, FGFR4)
  FGFR1 group -> GRB2
  NTRK1/TPR/TFG ..> KRAS/NRAS
  RET/NCOA4 ..> KRAS/NRAS
  RASSF1 -/- KRAS/NRAS
  DAPK3/DAPK1/DAPK2 -/- MAPK1/MAPK3
  PAX8 --- RXRA/RXRG
  Estradiol-17beta --- the complex of NCOA1/NCOA3 + FOS/JUN/SP1 + ESR1
  the complex of NCOA1/NCOA3 + FOS/JUN/SP1 + ESR1 => CCND1; MYC; PPARD
  PML => JUP; CCNA2/CCNA1
  JUP => PPARD; MYC; CCND1
  JUP --- TCF7
  RUNX1/RUNX1T1 -| CEBPA
  RUNX1/RUNX1T1 => JUP
  RUNX1/RUNX1T1 -/- CSF1R
  CEBPA -/- CSF3R; IL6; E2F1/E2F2; MYC
  RUNX1 -/- CSF1R
  Retinoate/9-cis-Retinoic acid -/- the complex of RARB + RXRA/RXRG
  Estradiol-17beta --- ESR1

Genes
  WNT2B (133244096): wingless-type MMTV integration site family, member 2 [K00182]
  WNT2 (133246085): wingless-type MMTV integration site family, member 2 [K00182]
  NQO1 (133230375): NAD(P)H dehydrogenase (quinone) [K00355; EC 1.6.5.2]
  WNT4 (133233807): wingless-type MMTV integration site family, member 4 [K00408]
  WNT5A (133235297): wingless-type MMTV integration site family, member 5 [K00444]
  WNT5B (133248330): wingless-type MMTV integration site family, member 5 [K00444]
  WNT6 (133229041): wingless-type MMTV integration site family, member 6 [K00445]
  HMOX1 (133247885): heme oxygenase 1 [K00510; EC 1.14.14.18]
  PIK3CD (133227815): phosphatidylinositol-4,5-bisphosphate 3-kinase catalytic subunit alpha/beta/delta [K00922; EC 2.7.1.153]
  PIK3CA (133246704): phosphatidylinositol-4,5-bisphosphate 3-kinase catalytic subunit alpha/beta/delta [K00922; EC 2.7.1.153]
  PIK3CB (133249688): phosphatidylinositol-4,5-bisphosphate 3-kinase catalytic subunit alpha/beta/delta [K00922; EC 2.7.1.153]
  PTEN (133239127): phosphatidylinositol-3,4,5-trisphosphate 3-phosphatase and dual-specificity protein phosphatase PTEN [K01110; EC 3.1.3.16, 3.1.3.48, 3.1.3.67]
  PLD2 (133232011): phospholipase D1/2 [K01115; EC 3.1.4.4]
  PLD1 (133247275): phospholipase D1/2 [K01115; EC 3.1.4.4]
  PLCG1 (133259725): phosphatidylinositol phospholipase C, gamma-1 [K01116; EC 3.1.4.11]
  F2 (133227037): coagulation factor II (thrombin) [K01313; EC 3.4.21.5]
  WNT10A (133229034): wingless-type MMTV integration site family, member 10 [K01357]
  WNT10B (133247447): wingless-type MMTV integration site family, member 10 [K01357]
  WNT11 (133226876): wingless-type MMTV integration site family, member 11 [K01384]
  MMP1 (133261631): matrix metalloproteinase-1 (interstitial collagenase) [K01388; EC 3.4.24.7]
  133261632: matrix metalloproteinase-1 (interstitial collagenase) [K01388; EC 3.4.24.7]
  MMP2 (133230186): matrix metalloproteinase-2 (gelatinase A) [K01398; EC 3.4.24.24]
  WNT16 (133246348): wingless-type MMTV integration site family, member 16 [K01558]
  FH (133227696): fumarate hydratase, class II [K01679; EC 4.2.1.2]
  APAF1 (133247772): apoptotic protease-activating factor [K02084]
  APC2 (133251203): adenomatosis polyposis coli protein [K02085]
  APC (133255512): adenomatosis polyposis coli protein [K02085]
  CDK4 (133247652): cyclin-dependent kinase 4 [K02089; EC 2.7.11.22]
  CDK6 (133245824): cyclin-dependent kinase 6 [K02091; EC 2.7.11.22]
  CTNNB1 (133235098): catenin beta 1 [K02105]
  AXIN1 (133238017): axin 1 [K02157]
  BAD (133241390): Bcl-2-antagonist of cell death [K02158]
  BAX (133230911): apoptosis regulator BAX [K02159]
  BCL2 (133237830): apoptosis regulator Bcl-2 [K02161]
  133233461: calmodulin-alpha-like [K02183]
  CASP3 (133239873): caspase 3 [K02187; EC 3.4.22.56]
  CDK2 (133247727): cyclin-dependent kinase 2 [K02206; EC 2.7.11.22]
  FZD2 (133232550): frizzled 2 [K02235]
  FZD3 (133252443): frizzled 3 [K02329]
  DVL1 (133227937): segment polarity protein dishevelled [K02353]
  DVL2 (133232041): segment polarity protein dishevelled [K02353]
  DVL3 (133246167): segment polarity protein dishevelled [K02353]
  FZD4 (133241028): frizzled 4 [K02354]
  FADD (133241586): FAS-associated death domain protein [K02373]
  FZD5 (133227871): frizzled 5/8 [K02375]
  FZD8 (133259069): frizzled 5/8 [K02375]
  FZD6 (133260647): frizzled 6 [K02376]
  FZD7 (133227272): frizzled 1/7 [K02432]
  FZD1 (133245807): frizzled 1/7 [K02432]
  NFKB1 (133249306): nuclear factor NF-kappa-B p105 subunit [K02580]
  NOTCH1 (133257729): Notch 1 [K02599]
  TCF7 (133251270): transcription factor 7 [K02620]
  PIK3R1 (133233505): phosphoinositide-3-kinase regulatory subunit alpha/beta/delta [K02649]
  PIK3R3 (133244661): phosphoinositide-3-kinase regulatory subunit alpha/beta/delta [K02649]
  PIK3R2 (133250392): phosphoinositide-3-kinase regulatory subunit alpha/beta/delta [K02649]
  PRKCA (133232989): classical protein kinase C alpha type [K02677; EC 2.7.11.13]
  ETS1 (133241205): C-ets-1 [K02678]
  FZD10 (133228732): frizzled 9/10 [K02842]
  FZD9 (133238615): frizzled 9/10 [K02842]
  LRP5 (133241562): low density lipoprotein receptor-related protein 5/6 [K03068]
  LRP6 (133248091): low density lipoprotein receptor-related protein 5/6 [K03068]
  GSK3B (133237455): glycogen synthase kinase 3 beta [K03083; EC 2.7.11.26]
  FRAT2 (133239237): frequently rearranged in advanced T-cell lymphomas 2 [K03096]
  SOS2 (133255258): son of sevenless [K03099]
  SOS1 (133256909): son of sevenless [K03099]
  TRAF1 (133253235): TNF receptor-associated factor 1 [K03172]
  TRAF2 (133257791): TNF receptor-associated factor 2 [K03173; EC 2.3.2.27]
  TRAF3 (133234618): TNF receptor-associated factor 3 [K03174]
  TRAF6 (133226980): TNF receptor-associated factor 6 [K03175; EC 2.3.2.27]
  133256875: TNF receptor-associated factor 6 [K03175; EC 2.3.2.27]
  NTRK1 (133239288): neurotrophic tyrosine kinase receptor type 1 [K03176; EC 2.7.10.1]
  WNT1 (133247450): wingless-type MMTV integration site family, member 1 [K03209]
  CUL1 (133246598): cullin 1 [K03347]
  133246788: cullin 1 [K03347]
  POLK (133255566): DNA polymerase kappa [K03511; EC 2.7.7.7]
  133239174: elongin-C [K03872]
  ELOC (133260541): elongin-C [K03872]
  ELOB (133238146): elongin-B [K03873]
  133238556: elongin-B [K03873]
  F2R (133255578): coagulation factor II (thrombin) receptor [K03914]
  BDKRB1 (133234560): bradykinin receptor B1 [K03915]
  BDKRB2 (133234561): bradykinin receptor B2 [K03916]
  AGTR1 (133248901): angiotensin II receptor type 1 [K04166]
  CXCR4 (133260564): C-X-C chemokine receptor type 4 [K04189]
  EDNRA (133228540): endothelin receptor type A [K04197]
  F2RL3 (133250448): coagulation factor II (thrombin) receptor-like 3 [K04236]
  PTGER1 (133250529): prostaglandin E receptor 1 [K04258]
  PTGER2 (133255626): prostaglandin E receptor 2 [K04259]
  PTGER3 (133244423): prostaglandin E receptor 3 [K04260]
  PTGER4 (133233646): prostaglandin E receptor 4 [K04261]
  LPAR6 (133258227): lysophosphatidic acid receptor 6 [K04273]
  LPAR4 (133243122): lysophosphatidic acid receptor 4 [K04275]
  LPAR1 (133253152): lysophosphatidic acid receptor 1 [K04289]
  LPAR2 (133250330): lysophosphatidic acid receptor 2 [K04291]
  PRKACB (133244383): protein kinase A [K04345; EC 2.7.11.11]
  PRKACA (133250541): protein kinase A [K04345; EC 2.7.11.11]
  EGF (133249260): epidermal growth factor [K04357]
  FGF18 (133233412): fibroblast growth factor [K04358]
  FGF10 (133233618): fibroblast growth factor [K04358]
  FGF8 (133239086): fibroblast growth factor [K04358]
  FGF20 (133240135): fibroblast growth factor [K04358]
  FGF3 (133241737): fibroblast growth factor [K04358]
  FGF4 (133241874): fibroblast growth factor [K04358]
  FGF16 (133243135): fibroblast growth factor [K04358]
  FGF6 (133248287): fibroblast growth factor [K04358]
  FGF5 (133249765): fibroblast growth factor [K04358]
  FGF22 (133251175): fibroblast growth factor [K04358]
  FGF17 (133253327): fibroblast growth factor [K04358]
  FGF7 (133254671): fibroblast growth factor [K04358]
  FGF9 (133258415): fibroblast growth factor [K04358]
  PDGFA (133238844): platelet-derived growth factor subunit A [K04359]
  EGFR (133234980): epidermal growth factor receptor [K04361; EC 2.7.10.1]
  FGFR1 (133240011): fibroblast growth factor receptor 1 [K04362; EC 2.7.10.1]
  PDGFRA (133249547): platelet-derived growth factor receptor alpha [K04363; EC 2.7.10.1]
  GRB2 (133232885): growth factor receptor-bound protein 2 [K04364]
  BRAF (133246503): B-Raf proto-oncogene serine/threonine-protein kinase [K04365; EC 2.7.11.1]
  RAF1 (133235543): RAF proto-oncogene serine/threonine-protein kinase [K04366; EC 2.7.11.1]
  MAP2K1 (133255661): mitogen-activated protein kinase kinase 1 [K04368; EC 2.7.12.2]
  MAP2K2 (133250870): mitogen-activated protein kinase kinase 2 [K04369; EC 2.7.12.2]
  MAPK1 (133229177): mitogen-activated protein kinase 1/3 [K04371; EC 2.7.11.24]
  MAPK3 (133238450): mitogen-activated protein kinase 1/3 [K04371; EC 2.7.11.24]
  ELK1 (133243260): ETS domain-containing protein Elk-1 [K04375]
  MYC (133260342): Myc proto-oncogene protein [K04377]
  FOS (133254987): proto-oncogene protein c-fos [K04379]
  AXIN2 (133232984): axin 2 [K04385]
  TGFBR2 (133234995): TGF-beta receptor type-2 [K04388; EC 2.7.11.30]
  FASLG (133227752): tumor necrosis factor ligand superfamily member 6 [K04389]
  FAS (133239139): tumor necrosis factor receptor superfamily member 6 [K04390]
  CDC42 (133233811): cell division control protein 42 [K04393]
  CASP7 (133239422): caspase 7 [K04397; EC 3.4.22.60]
  CASP8 (133227120): caspase 8 [K04398; EC 3.4.22.61]
  CASP9 (133227983): caspase 9 [K04399; EC 3.4.22.62]
  GADD45A (133244445): growth arrest and DNA-damage-inducible protein [K04402]
  GADD45B (133250924): growth arrest and DNA-damage-inducible protein [K04402]
  GADD45G (133253074): growth arrest and DNA-damage-inducible protein [K04402]
  STK4 (133259777): serine/threonine kinase 4 [K04411]
  CRKL (133229190): C-crk adapter molecule crk [K04438]
  CRK (133231904): C-crk adapter molecule crk [K04438]
  MAPK8 (133240572): mitogen-activated protein kinase 8/9/10 (c-Jun N-terminal kinase) [K04440; EC 2.7.11.24]
  MAPK10 (133249809): mitogen-activated protein kinase 8/9/10 (c-Jun N-terminal kinase) [K04440; EC 2.7.11.24]
  MAPK9 (133250268): mitogen-activated protein kinase 8/9/10 (c-Jun N-terminal kinase) [K04440; EC 2.7.11.24]
  JAK2 (133252625): Janus kinase 2 [K04447; EC 2.7.10.2]
  JUN (133244514): transcription factor AP-1 [K04448]
  TP53 (133231389): tumor protein p53 [K04451]
  MAX (133254835): Max protein [K04453]
  AKT3 (133227689): RAC serine/threonine-protein kinase [K04456; EC 2.7.11.1]
  AKT2 (133230605): RAC serine/threonine-protein kinase [K04456; EC 2.7.11.1]
  AKT1 (133234666): RAC serine/threonine-protein kinase [K04456; EC 2.7.11.1]
  MECOM (133247546): [histone H3]-lysine9 N-methyltransferase (ecotropic virus integration site 1 protein) [K04462; EC 2.1.1.367]
  CHUK (133239280): inhibitor of nuclear factor kappa-B kinase subunit alpha [K04467; EC 2.7.11.10]
  NFKB2 (133239330): nuclear factor of kappa light polypeptide gene enhancer in B-cells 2 [K04469]
  RAD51 (133256067): DNA repair protein RAD51 [K04482]
  CTBP2 (133239535): C-terminal binding protein [K04496; EC 1.1.1.428]
  CTBP1 (133249949): C-terminal binding protein [K04496; EC 1.1.1.428]
  CREBBP (133238183): E1A/CREB-binding protein [K04498; EC 2.3.1.48]
  EP300 (133248436): E1A/CREB-binding protein [K04498; EC 2.3.1.48]
  SMAD2 (133237722): mothers against decapentaplegic homolog 2 [K04500]
  SMAD4 (133237750): mothers against decapentaplegic homolog 4 [K04501]
  CCND1 (133241580): G1/S-specific cyclin-D1 [K04503]
  PPARD (133236839): peroxisome proliferator-activated receptor delta [K04504]
  RHOA (133235749): Ras homolog gene family, member A [K04513]
  ROCK1 (133237593): Rho-associated protein kinase 1 [K04514; EC 2.7.11.39]
  CAMK2G (133240489): calcium/calmodulin-dependent protein kinase (CaM kinase) II [K04515; EC 2.7.11.17]
  CAMK2B (133246298): calcium/calmodulin-dependent protein kinase (CaM kinase) II [K04515; EC 2.7.11.17]
  CAMK2D (133249236): calcium/calmodulin-dependent protein kinase (CaM kinase) II [K04515; EC 2.7.11.17]
  CAMK2A (133251484): calcium/calmodulin-dependent protein kinase (CaM kinase) II [K04515; EC 2.7.11.17]
  GNB1 (133227933): guanine nucleotide-binding protein G(I)/G(S)/G(T) subunit beta-1 [K04536]
  GNB5 (133254641): guanine nucleotide-binding protein subunit beta-5 [K04539]
  GNG5 (133244378): guanine nucleotide-binding protein G(I)/G(S)/G(O) subunit gamma-5 [K04542]
  GNG7 (133250926): guanine nucleotide-binding protein G(I)/G(S)/G(O) subunit gamma-7 [K04543]
  GNG10 (133253157): guanine nucleotide-binding protein G(I)/G(S)/G(O) subunit gamma-10 [K04545]
  GNG11 (133245833): guanine nucleotide-binding protein G(I)/G(S)/G(O) subunit gamma-11 [K04546]
  GNG13 (133238056): guanine nucleotide-binding protein G(I)/G(S)/G(O) subunit gamma-13 [K04547]
  BCL2L1 (133259562): Bcl-2-like 1 (apoptosis regulator Bcl-X) [K04570]
  GNAI2 (133235379): guanine nucleotide-binding protein G(i) subunit alpha [K04630]
  GNAI3 (133244154): guanine nucleotide-binding protein G(i) subunit alpha [K04630]
  GNAI1 (133245990): guanine nucleotide-binding protein G(i) subunit alpha [K04630]
  GNAS (133259475): guanine nucleotide-binding protein G(s) subunit alpha [K04632]
  133259478: guanine nucleotide-binding protein G(s) subunit alpha [K04632]
  133252724: guanine nucleotide-binding protein G(q) subunit alpha [K04634]
  GNA11 (133250903): guanine nucleotide-binding protein subunit alpha-11 [K04635]
  GNA13 (133232981): guanine nucleotide-binding protein subunit alpha-13 [K04639]
  BMP4 (133254724): bone morphogenetic protein 4 [K04662]
  SP1 (133247300): transcription factor Sp1 [K04684]
  CDKN2B (133252495): cyclin-dependent kinase inhibitor 2B [K04685]
  IFNG (133247575): interferon gamma [K04687]
  RPS6KB1 (133231708): ribosomal protein S6 kinase beta [K04688; EC 2.7.11.1]
  RPS6KB2 (133241528): ribosomal protein S6 kinase beta [K04688; EC 2.7.11.1]
  STAT3 (133232446): signal transducer and activator of transcription 3 [K04692]
  PIM1 (133236192): proto-oncogene serine/threonine-protein kinase Pim-1 [K04702; EC 2.7.11.1]
  CBL (133261841): E3 ubiquitin-protein ligase CBL [K04707; EC 2.3.2.27]
  XIAP (133243061): E3 ubiquitin-protein ligase XIAP [K04725; EC 2.3.2.27]
  NFKBIA (133233948): NF-kappa-B inhibitor alpha [K04734]
  RELA (133241457): transcription factor p65 [K04735]
  CSF2RB (133247922): cytokine receptor common subunit beta [K04738]
  IL6R (133240161): interleukin 6 receptor [K05055]
  IL6ST (133233567): interleukin 6 signal transducer [K05060]
  CSF3R (133244838): granulocyte colony-stimulating factor receptor [K05061]
  IL12RB1 (133250393): interleukin 12 receptor beta-1 [K05063]
  IL12RB2 (133244446): interleukin 12 receptor beta-2 [K05064]
  IL23R (133244449): interleukin 23 receptor [K05065]
  CSF2RA (133242190): granulocyte-macrophage colony-stimulating factor receptor alpha [K05066]
  IL5RA (133235201): interleukin 5 receptor alpha [K05067]
  IL2RA (133258985): interleukin 2 receptor alpha [K05068]
  IL2RB (133247928): interleukin 2 receptor beta [K05069]
  IL4R (133238418): interleukin 4 receptor [K05071]
  IL7R (133233682): interleukin 7 receptor [K05072]
  IL15RA (133258984): interleukin 15 receptor alpha [K05074]
  IL13RA1 (133242308): interleukin 13 receptor alpha-1 [K05076]
  EPOR (133250703): erythropoietin receptor [K05079]
  ERBB2 (133232347): receptor tyrosine-protein kinase erbB-2 [K05083; EC 2.7.10.1]
  IGF1R (133234099): insulin-like growth factor 1 receptor [K05087; EC 2.7.10.1]
  PDGFRB (133251480): platelet-derived growth factor receptor beta [K05089; EC 2.7.10.1]
  CSF1R (133251477): macrophage colony-stimulating factor 1 receptor [K05090; EC 2.7.10.1]
  KIT (133249554): proto-oncogene tyrosine-protein kinase Kit [K05091; EC 2.7.10.1]
  FLT3 (133258374): fms-related tyrosine kinase 3 [K05092; EC 2.7.10.1]
  FGFR2 (133239485): fibroblast growth factor receptor 2 [K05093; EC 2.7.10.1]
  FGFR3 (133249942): fibroblast growth factor receptor 3 [K05094; EC 2.7.10.1]
  FGFR4 (133251069): fibroblast growth factor receptor 4 [K05095; EC 2.7.10.1]
  FLT4 (133250265): FMS-like tyrosine kinase 4 [K05097; EC 2.7.10.1]
  MET (133246088): proto-oncogene tyrosine-protein kinase Met [K05099; EC 2.7.10.1]
  RET (133240354): proto-oncogene tyrosine-protein kinase Ret [K05126; EC 2.7.10.1]
  IFNAR2 (133245194): interferon receptor 2 [K05131]
  IFNGR1 (133254079): interferon gamma receptor 1 [K05132]
  IFNGR2 (133245968): interferon gamma receptor 2 [K05133]
  IL6 (133245937): interleukin 6 [K05405]
  IL12A (133247901): interleukin 12A [K05406]
  133252533: interferon alpha-1-like [K05414]
  133253385: interferon alpha-G-like [K05414]
  IL12B (133251573): interleukin 12B [K05425]
  IL5 (133252083): interleukin 5 [K05428]
  IL2 (133228652): interleukin 2 [K05429]
  IL7 (133260558): interleukin 7 [K05431]
  IL13 (133250950): interleukin 13 [K05435]
  EPO (133238700): erythropoietin [K05437]
  VEGFC (133239838): vascular endothelial growth factor C/D [K05449]
  VEGFD (133242099): vascular endothelial growth factor C/D [K05449]
  FLT3LG (133230935): fms-related tyrosine kinase 3 ligand [K05454]
  IGF1 (133247811): insulin-like growth factor 1 [K05459]
  HGF (133245981): hepatocyte growth factor [K05460]
  KITLG (133247190): KIT ligand [K05461]
  LAMC1 (133228078): laminin, gamma 1 [K05635]
  LAMB1 (133246062): laminin, beta 1 [K05636]
  LAMA1 (133237633): laminin, alpha 1/2 [K05637]
  LAMA2 (133254009): laminin, alpha 1/2 [K05637]
  NFE2L2 (133258097): nuclear factor erythroid 2-related factor 2 [K05638]
  133230354: cadherin 1, type 1, E-cadherin [K05689]
  CTNNA3 (133240397): catenin alpha [K05691]
  CTNNA1 (133251902): catenin alpha [K05691]
  CTNNA2 (133257172): catenin alpha [K05691]
  FN1 (133228549): fibronectin 1 [K05717]
  ITGB1 (133259024): integrin beta 1 [K05719]
  PTK2 (133260283): focal adhesion kinase 1 [K05725; EC 2.7.10.2]
  PLCB3 (133241372): phosphatidylinositol phospholipase C, beta [K05858; EC 3.1.4.11]
  PLCB2 (133256051): phosphatidylinositol phospholipase C, beta [K05858; EC 3.1.4.11]
  PLCB1 (133258896): phosphatidylinositol phospholipase C, beta [K05858; EC 3.1.4.11]
  PLCB4 (133258898): phosphatidylinositol phospholipase C, beta [K05858; EC 3.1.4.11]
  PLCG2 (133229919): phosphatidylinositol phospholipase C, gamma-2 [K05859; EC 3.1.4.11]
  DLL3 (133230576): delta [K06051]
  DLL1 (133254334): delta [K06051]
  DLL4 (133256078): delta [K06051]
  JAG1 (133258909): jagged-1 [K06052]
  HES1 (133244880): hairy and enhancer of split 1 [K06054]
  HDAC1 (133231116): histone deacetylase 1/2 [K06067; EC 3.5.1.98]
  HDAC2 (133253821): histone deacetylase 1/2 [K06067; EC 3.5.1.98]
  PTCH1 (133253006): patched 1 [K06225]
  SMO (133246402): smoothened [K06226]
  SUFU (133239342): suppressor of fused [K06229]
  GLI3 (133246319): zinc finger protein GLI3 [K06230]
  HHIP (133228557): hedgehog interacting protein [K06231]
  COL4A4 (133229880): collagen type IV alpha [K06237]
  COL4A3 (133229935): collagen type IV alpha [K06237]
  COL4A6 (133243023): collagen type IV alpha [K06237]
  COL4A5 (133243026): collagen type IV alpha [K06237]
  COL4A2 (133258606): collagen type IV alpha [K06237]
  COL4A1 (133258607): collagen type IV alpha [K06237]
  LAMA3 (133237559): laminin, alpha 3/5 [K06240]
  LAMA5 (133259439): laminin, alpha 3/5 [K06240]
  LAMA4 (133253831): laminin, alpha 4 [K06241]
  133235722: laminin, beta 2 [K06243]
  LAMB3 (133228165): laminin, beta 3 [K06244]
  LAMC2 (133228081): laminin, gamma 2 [K06246]
  LAMC3 (133257658): laminin, gamma 3 [K06247]
  ITGA2B (133232547): integrin alpha 2B [K06476]
  ITGA2 (133233601): integrin alpha 2 [K06481]
  ITGA3 (133232238): integrin alpha 3 [K06482]
  ITGA6 (133258554): integrin alpha 6 [K06485]
  ITGAV (133257476): integrin alpha V [K06487]
  RB1 (133258224): retinoblastoma-associated protein [K06618]
  ABL1 (133257649): abelson tyrosine-protein kinase 1 [K06619; EC 2.7.10.2]
  CDKN1B (133248083): cyclin-dependent kinase inhibitor 1B [K06624]
  CCNE1 (133230410): G1/S-specific cyclin-E1 [K06626]
  CCNE2 (133260706): G1/S-specific cyclin-E1 [K06626]
  CCNA2 (133249204): cyclin-A [K06627]
  CCNA1 (133258313): cyclin-A [K06627]
  MDM2 (133247565): E3 ubiquitin-protein ligase Mdm2 [K06643; EC 2.3.2.27]
  FOXO1 (133258283): forkhead box protein O1 [K07201]
  MTOR (133227796): serine/threonine-protein kinase mTOR [K07203; EC 2.7.11.1]
  IKBKB (133240049): inhibitor of nuclear factor kappa-B kinase subunit beta [K07209; EC 2.7.11.10]
  IKBKG (133242832): inhibitor of nuclear factor kappa-B kinase subunit gamma [K07210]
  SLC2A1 (133244720): MFS transporter, SP family, solute carrier family 2 (facilitated glucose transporter), member 1 [K07299]
  ARHGEF12 (133261857): Rho guanine nucleotide exchange factor 12 [K07532]
  KRAS (133248006): GTPase KRas [K07827]
  NRAS (133243503): GTPase NRas [K07828]
  RALA (133246324): Ras-related protein Ral-A [K07834]
  RALB (133261438): Ras-related protein Ral-B [K07835]
  RAC2 (133247934): Ras-related C3 botulinum toxin substrate 2 [K07860]
  RASSF5 (133227513): Ras association domain-containing protein 5 [K08015]
  ADCY1 (133246280): adenylate cyclase 1 [K08041; EC 4.6.1.1]
  ADCY2 (133233764): adenylate cyclase 2 [K08042; EC 4.6.1.1]
  ADCY3 (133257352): adenylate cyclase 3 [K08043; EC 4.6.1.1]
  ADCY4 (133255752): adenylate cyclase 4 [K08044; EC 4.6.1.1]
  ADCY5 (133241582): adenylate cyclase 5 [K08045; EC 4.6.1.1]
  ADCY6 (133247454): adenylate cyclase 6 [K08046; EC 4.6.1.1]
  ADCY7 (133230152): adenylate cyclase 7 [K08047; EC 4.6.1.1]
  ADCY8 (133260332): adenylate cyclase 8 [K08048; EC 4.6.1.1]
  ADCY9 (133238190): adenylate cyclase 9 [K08049; EC 4.6.1.1]
  HIF1A (133254799): hypoxia-inducible factor 1 alpha [K08268]
  RUNX1 (133251658): runt-related transcription factor 1 [K08367]
  LPAR5 (133248248): lysophosphatidic acid receptor 5 [K08390]
  RXRA (133257765): retinoid X receptor alpha [K08524]
  RXRG (133237597): retinoid X receptor gamma [K08526]
  RARB (133240087): retinoic acid receptor beta [K08528]
  ESR1 (133254193): estrogen receptor alpha [K08550]
  AR (133243232): androgen receptor [K08557]
  RALGDS (133257696): ral guanine nucleotide dissociation stimulator [K08732]
  APPL1 (133235282): DCC-interacting protein 13 alpha [K08733]
  MLH1 (133235044): DNA mismatch repair protein MLH1 [K08734]
  MSH2 (133256978): DNA mismatch repair protein MSH2 [K08735]
  MSH3 (133251624): DNA mismatch repair protein MSH3 [K08736]
  MSH6 (133256989): DNA mismatch repair protein MSH6 [K08737]
  RALBP1 (133237644): RalA-binding protein 1 [K08773]
  BRCA2 (133258331): breast cancer 2 susceptibility protein [K08775]
  DAPK3 (133250874): death-associated protein kinase [K08803; EC 2.7.11.1]
  DAPK1 (133252995): death-associated protein kinase [K08803; EC 2.7.11.1]
  DAPK2 (133256179): death-associated protein kinase [K08803; EC 2.7.11.1]
  ARAF (133243257): A-Raf proto-oncogene serine/threonine-protein kinase [K08845; EC 2.7.11.1]
  CEBPA (133230437): CCAAT/enhancer binding protein (C/EBP), alpha [K09055]
  HEYL (133244789): hairy and enhancer of split related with YRPW motif [K09091]
  HEY2 (133253751): hairy and enhancer of split related with YRPW motif [K09091]
  HEY1 (133260566): hairy and enhancer of split related with YRPW motif [K09091]
  ARNT (133241735): aryl hydrocarbon receptor nuclear translocator [K09097]
  NCOA1 (133257350): nuclear receptor coactivator 1 [K09101; EC 2.3.1.48]
  NCOA4 (133240593): nuclear receptor coactivator 4 [K09289]
  TPR (133228104): nucleoprotein TPR [K09291]
  TFG (133253208): protein TFG [K09292]
  PAX8 (133257098): paired box protein 8 [K09293]
  NKX3-1 (133252876): homeobox protein Nkx-3.1 [K09348]
  E2F2 (133233586): transcription factor E2F2 [K09389]
  MITF (133235218): microphthalmia-associated transcription factor [K09455]
  HSP90B1 (133247820): heat shock protein 90kDa beta [K09487]
  EGLN2 (133230624): hypoxia-inducible factor prolyl hydroxylase [K09592; EC 1.14.11.29]
  EGLN3 (133234420): hypoxia-inducible factor prolyl hydroxylase [K09592; EC 1.14.11.29]
  EGLN1 (133240300): hypoxia-inducible factor prolyl hydroxylase [K09592; EC 1.14.11.29]
  TRAF5 (133228150): TNF receptor-associated factor 5 [K09849]
  RASSF1 (133235384): Ras association domain-containing protein 1 [K09850]
  CXCL8 (133249692): interleukin 8 [K10030]
  CXCL12 (133240612): C-X-C motif chemokine 12 [K10031]
  RUNX1T1 (133260730): CBFA2/RNUX1 translocation partner 1 [K10053]
  PML (133234389): E3 SUMO-protein ligase PML [K10054; EC 2.3.2.-]
  JUP (133232430): junction plakoglobin [K10056]
  PMAIP1 (133237809): phorbol-12-myristate-13-acetate-induced protein 1 [K10131]
  133227577: G1/S-specific cyclin-D2 [K10151]
  CCND2 (133248290): G1/S-specific cyclin-D2 [K10151]
  ZBTB17 (133227990): zinc finger and BTB domain-containing protein 17 [K10500]
  PTCH2 (133245131): patched 2 [K11101]
  TERT (133233798): telomerase reverse transcriptase [K11126; EC 2.7.7.49]
  JAK1 (133244473): Janus kinase 1 [K11217; EC 2.7.10.2]
  JAK3 (133250407): Janus kinase 3 [K11218; EC 2.7.10.2]
  STAT1 (133261771): signal transducer and activator of transcription 1 [K11220]
  STAT2 (133247703): signal transducer and activator of transcription 2 [K11221]
  STAT4 (133261785): signal transducer and activator of transcription 4 [K11222]
  STAT5A (133232444): signal transducer and activator of transcription 5A [K11223]
  STAT5B (133232445): signal transducer and activator of transcription 5B [K11224]
  STAT6 (133247668): signal transducer and activator of transcription 6 [K11225]
  NCOA3 (133259852): nuclear receptor coactivator 3 [K11256; EC 2.3.1.48]
  PTGS2 (133228103): prostaglandin-endoperoxide synthase 2 [K11987; EC 1.14.99.1]
  SHH (133246692): sonic hedgehog [K11988]
  ARHGEF1 (133230680): Rho guanine nucleotide exchange factor 1 [K12330]
  ARHGEF11 (133239219): Rho guanine nucleotide exchange factor 11 [K12331]
  RASGRP2 (133241400): RAS guanyl-releasing protein 2 [K12361]
  RASGRP3 (133256873): RAS guanyl-releasing protein 3 [K12362]
  RASGRP4 (133230525): RAS guanyl-releasing protein 4 [K12363]
  NOS2 (133231844): nitric-oxide synthase, inducible [K13241; EC 1.14.13.39]
  TGFB2 (133227587): transforming growth factor beta-2 [K13376]
  TGFB3 (133254999): transforming growth factor beta-3 [K13377]
  IGF2 (133241616): insulin-like growth factor 2 [K13769]
  BAK1 (133236113): Bcl-2 homologous antagonist/killer [K14021]
  133243344: baculoviral IAP repeat-containing protein 2/3 [K16060]
  BIRC3 (133261638): baculoviral IAP repeat-containing protein 2/3 [K16060]
  BIRC2 (133261639): baculoviral IAP repeat-containing protein 2/3 [K16060]
  BIRC7 (133258782): baculoviral IAP repeat-containing protein 7/8 [K16061]
  EDN1 (133236695): endothelin-1 [K16366]
  GLI1 (133247632): zinc finger protein GLI1 [K16797]
  GLI2 (133261529): zinc finger protein GLI2 [K16798]
  VEGFB (133241386): vascular endothelial growth factor B [K16858]
  PGF (133254978): placenta growth factor [K16859]
  ROCK2 (133257436): Rho-associated protein kinase 2 [K17388; EC 2.7.11.39]
  E2F1 (133259620): transcription factor E2F1 [K17454]
  FGF1 (133251413): fibroblast growth factor 1 [K18496]
  KIF7 (133234185): kinesin family member 7 [K18806]
  PLEKHG5 (133227852): pleckstrin homology domain-containing family G member 5 [K19464]
  PRKCB (133238399): classical protein kinase C beta type [K19662; EC 2.7.11.13]
  PRKCG (133231035): classical protein kinase C gamma type [K19663; EC 2.7.11.13]
  NOTCH2 (133243028): Notch 2 [K20994]
  NOTCH4 (133236463): Notch 4 [K20996]
  BMP2 (133259313): bone morphogenetic protein 2 [K21283]
  TXNRD2 (133229233): thioredoxin reductase (NADPH) [K22182; EC 1.8.1.9]
  TXNRD1 (133247828): thioredoxin reductase (NADPH) [K22182; EC 1.8.1.9]
  FGF23 (133248289): fibroblast growth factor 23 [K22428]
  SMAD3 (133255670): mothers against decapentaplegic homolog 3 [K23605]
  GSTP1 (133241544): glutathione S-transferase P [K23790; EC 2.5.1.18]
  133241545: glutathione S-transferase P [K23790; EC 2.5.1.18]

The pathway described above: Pathways in cancer - Bos javanicus (banteng)
KEGG pathway bjv05200
Class: Human Diseases > Cancer: overview
